EMBL GEMs Kiloniella spongiae MEBiC09566: Pyruvate metabolism
Organism: Kiloniella spongiae MEBiC09566
7 reactions and 9 genes.
The model file names no subsystems; reactions are grouped by the subsystem or pathway that their identifiers have in BiGG, VMH, KEGG or MetaCyc, so a group may be only a fragment of its pathway.

- Acetate + ATP + CoA -> Acetyl-CoA + AMP + Diphosphate in the cytosol. Acetyl-CoA synthetase (EC 6.2.1.1), encoded by WP_047763728.1 or WP_047763953.1 or WP_047763968.1.
- Acetyl-CoA + Phosphate <-> Acetyl phosphate + CoA in the cytosol. Phosphotransacetylase (EC 2.3.1.8), encoded by WP_047763723.1.
- L-Lactate <-> D-Lactate in the cytosol. Lactate racemase (EC 5.1.2.1), no gene assigned.
- D-Lactate + NAD+ <-> H+ + NADH + Pyruvate in the cytosol. D-lactate dehydrogenase (EC 1.1.1.28), no gene assigned.
- Reduced glutathione + D-Lactaldehyde + NAD+ <-> H+ + (R)-S-Lactoylglutathione + NADH in the cytosol. D-Lactaldehyde NAD+ oxidoreductase (glutathione-formylating), encoded by WP_047766103.1.
- Acetaldehyde + H+ + NADH -> Ethanol + NAD+ in the cytosol. Alcohol dehydrogenase  reverse rxn  acetaldehyde   ethanol (EC 1.1.1.71), encoded by WP_047763810.1 or WP_047764726.1.
- Ethanol + NAD+ <-> Acetaldehyde + H+ + NADH in the cytosol. Alcohol dehydrogenase (ethanol) (EC 1.1.1.71), encoded by WP_046504587.1 or WP_047763810.1 or WP_047764726.1 or WP_047765869.1 or WP_047766103.1.